AMPK regulation of mammary milk protein synthesis
Equus caballus pathway, WikiPathways WP5492
This pathway was inferred from Homo sapiens pathway WP5492.gpml (WP5492_r140849) with a 90.0% conversion rate.
Classified as: adenosine monophosphate-activated protein kinase (AMPK) signaling pathway; mammary gland epithelial cell

"AMPK regulates mammary milk protein synthesis: mTORC1 is the master regulator that controls milk protein synthesis in the mammary gland through 4EBP1 and S6K1. AMPK directly inhibits mTORC1 through the phosphorylation of raptor at Ser 792. AMPK also decreases mTOR activity through the phosphorylation of TSC2 (a negative mTORC1 regulator) at Ser1345. The genes encoding as1-casein (CSN1S1), β-casein (CSN2) and κ-casein (CSN3) are also decreased with the activation of AMPK."

Derived from Figure 4 in https://pmc.ncbi.nlm.nih.gov/articles/PMC7332552.

How the pathway is wired (the order is not curated; it follows the arrows of the diagram):
1. Alpha; Beta; Gamma (PRKAA1:PRKAA2:PRKAB1:PRKAB2:PRKAG1:PRKAG2:PRKAG3 complex) leads to TSC2
2. Alpha; Beta; Gamma (PRKAA1:PRKAA2:PRKAB1:PRKAB2:PRKAG1:PRKAG2:PRKAG3 complex) inhibits RPTOR:MTOR:MLST8 complex
3. Alpha; Beta; Gamma (PRKAA1:PRKAA2:PRKAB1:PRKAB2:PRKAG1:PRKAG2:PRKAG3 complex) leads to EEF2K
4. Alpha; Beta; Gamma (PRKAA1:PRKAA2:PRKAB1:PRKAB2:PRKAG1:PRKAG2:PRKAG3 complex) inhibits (CSN1S1, CSN2, CSN3)
5. TSC2 inhibits RHEB
6. RHEB leads to RPTOR:MTOR:MLST8 complex
7. RPTOR:MTOR:MLST8 complex inhibits MTOR
8. RPTOR:MTOR:MLST8 complex leads to RPS6KB1
9. MTOR inhibits EIF4E:EIF4G1:EIF4A2 complex
10. EIF4E:EIF4G1:EIF4A2 complex leads to (CSN1S1, CSN2, CSN3)
11. RPS6KB1 inhibits EEF2K
12. EEF2K inhibits EEF2
13. EEF2 leads to (CSN1S1, CSN2, CSN3)

Members (21): PRKAA1, PRKAA2, PRKAB1, PRKAB2, PRKAG1, PRKAG2, PRKAG3, RPTOR, MTOR, MLST8, EIF4E, EIF4G1, EIF4A2, TSC2, RHEB, RPS6KB1, EEF2K, EEF2, CSN1S1, CSN2, CSN3

Diagram labels: Activated AMPK; mTORC1; Lysosome; Milk proteins
Notes on components:
- MTOR: "4EBP1" in source
- EIF4A2: "EIF4A" in source
References:
- Wu Z et al. (2020) Current Evidences and Future Perspectives for AMPK in the Regulation of Milk Production and Mammary Gland Biology. Front Cell Dev Biol. PMID 32671074